# transport > metabolite transporters at the mitochondrial membrane;PS > carbon concentrating mechanism > algal

Organism: Chlamydomonas reinhardtii
Source: MapMan bin assignment (MapMan 3, JGI v5.5)

Genes assigned to this bin (1):
- CHLRE_04g222750v5 (uncharacterized protein)

Parent bin: transport > metabolite transporters at the mitochondrial membrane;PS > carbon concentrating mechanism
